(R)-mevalonate biosynthesis in Eragrostis curvula

Class: Metabolic intermediate biosynthesis. Proteins placed by automatic annotation (unreviewed entries).

Sub-pathway: (R)-mevalonate from acetyl-CoA
Step 2 of 3: hydroxymethylglutaryl-CoA synthase (EC 2.3.3.10). Genes: EJB05_42297 (A0A5J9TBZ2), EJB05_08244 (A0A5J9WKI6)
  acetoacetyl-CoA + acetyl-CoA + H2O = (3S)-3-hydroxy-3-methylglutaryl-CoA + CoA + H(+) [RHEA:10188]
Step 3 of 3: hydroxymethylglutaryl-CoA reductase (NADPH) (EC 1.1.1.34). Genes: EJB05_55494 (A0A5J9SJH8), EJB05_48320 (A0A5J9T1T5), EJB05_43559 (A0A5J9TF60), EJB05_19762 (A0A5J9UWJ3)
  (R)-mevalonate + 2 NADP(+) + CoA = (3S)-3-hydroxy-3-methylglutaryl-CoA + 2 NADPH + 2 H(+) [RHEA:15989]
